GMP biosynthesis in Serendipita vermifera MAFF 305830

Class: Purine metabolism. Proteins placed by automatic annotation (unreviewed entries).

Sub-pathway: GMP from XMP (L-Gln route)
Step 1 of 1: GMP synthase (glutamine-hydrolyzing) (EC 6.3.5.2). Genes: M408DRAFT_18033 (A0A0C3AE68)
  XMP + L-glutamine + ATP + H2O = GMP + L-glutamate + AMP + diphosphate + 2 H(+) [RHEA:11680]
